altered Reelin signaling pathway
Chinchilla lanigera, Rat Genome Database Pathway Ontology annotations

Identifier: PW:0000390
Parent terms: is a Reelin signaling pathway; is a altered signaling pathway pertinent to the brain and nervous system; is a altered glycoprotein signaling pathway
Evidence codes: ISO sequence orthology

Genes annotated directly (11):
- Fyn (FYN proto-oncogene, Src family tyrosine kinase): ISO PMID:12778121
- Vldlr (very low density lipoprotein receptor): ISO PMID:12764038
- Pafah1b3 (platelet activating factor acetylhydrolase 1b catalytic subunit 3): ISO PMID:17330141
- Pafah1b1 (platelet activating factor acetylhydrolase 1b regulatory subunit 1): ISO PMID:17330141
- Itga3 (integrin subunit alpha 3): ISO PMID:15583703
- Src (SRC proto-oncogene, non-receptor tyrosine kinase): ISO PMID:18237558
- Itgb1 (integrin subunit beta 1): ISO PMID:15583703
- Pafah1b2 (platelet activating factor acetylhydrolase 1b catalytic subunit 2): ISO PMID:17330141
- Reln (reelin): ISO PMID:12670697; ISO PMID:12764038
- Dab1 (DAB adaptor protein 1): ISO PMID:12670697; ISO PMID:12764038; ISO PMID:16266828
- Lrp8 (LDL receptor related protein 8): ISO PMID:19846452
